# Coenzyme metabolism > tetrapyrrol biosynthesis > heme biosynthesis and modification > ferrochelatase

Organism: Phyllostachys edulis
Source: MapMan bin assignment (PLAZA 5.0)

Genes assigned to this bin (4):
PH02Gene33755 PH02Gene34136 PH02Gene13628 PH02Gene46301

Identifier: 7.12.5.1
Parent bin: Coenzyme metabolism > tetrapyrrol biosynthesis > heme biosynthesis and modification
